A KEGG organism pathway
Organism: Ailuropoda melanoleuca (giant panda) (Eukaryotes > Animals > Mammals > Carnivora)
Projected from a reference pathway through KEGG orthologs, so not all of it need apply to this organism.

Interactions and regulation (reference wiring, genes placed by orthology)
* GDP binds HRAS group (HRAS, KRAS, NRAS, MRAS, RRAS, RRAS2, 100482522 [RRAS2]).
* NF1 activates HRAS group.
* HRAS group activates RASSF1, RASSF5, TIAM1, PIK3CB group (PIK3CB, PIK3CG, PIK3CA, PIK3CD, PIK3R3, PIK3R2, PIK3R5, PIK3R1), AFDN, RAF1, 100472281 [RALGDS], RGL1/100465468 [RGL1], RGL2, PLCE1, RIN1 and RALBP1.
* HRAS group inhibits BRAP and RAPGEF5.
* RASSF5 activates STK4.
* RASSF1 activates STK4 and TIAM1.
* RASSF1 binds RASSF5.
* STK4 binds STK4.
* TIAM1 activates RAC1/RAC2/RAC3.
* RAC1/RAC2/RAC3 activates PAK1 group (PAK1, PAK2, PAK3, PAK4, PAK5, PAK6) and RHOA.
* PIK3CB group activates RAC1/RAC2/RAC3.
* PIK3CB group activates Phosphatidylinositol-3,4,5-trisphosphate.
* Phosphatidylinositol-3,4,5-trisphosphate activates TIAM1 and AKT1/AKT2/AKT3.
* AKT1/AKT2/AKT3 activates IKBKG/CHUK/IKBKB.
* AKT1/AKT2/AKT3 inhibits BAD and RALGAPA1/RALGAPA2/RALGAPB by phosphorylation.
* AKT1/AKT2/AKT3 inhibits FOXO4.
* BAD inhibits BCL2L1.
* IKBKG/CHUK/IKBKB activates NFKB1/RELA.
* RALGAPA1/RALGAPA2/RALGAPB inhibits RALA/RALB.
* RALA/RALB activates MAPK9/MAPK10/MAPK8, EXOC2, PLD2/PLD1 and RALBP1.
* EXOC2 activates TBK1.
* TBK1 activates REL.
* RALBP1 activates CDC42 and RAC1/RAC2/RAC3.
* CDC42 activates MAPK9/MAPK10/MAPK8.
* FOXO4 activates FASLG.
* RGL2 activates RALA/RALB.
* RGL1/100465468 [RGL1] activates RALA/RALB.
* 100472281 [RALGDS] activates RALA/RALB.
* RAF1 activates MAP2K1/MAP2K2 by phosphorylation.
* MAP2K1/MAP2K2 activates MAPK1/MAPK3 by phosphorylation.
* MAPK1/MAPK3 activates PLA1A group (PLA1A, PLA2G2F, PLA2G2C, PLA2G10, PLA2G1B, PLA2G12A, PLA2G2E, PLA2G3, PLA2G12B, PLA2G5, PLA2G2D, PLA2G4F, PLA2G4D, PLA2G4E, PLA2G4A, PLA2G6, PLAAT3, 100463545 [PLA2G], 100470998 [PLA2G4], 100467983 [PLA2G16]), ELK1 and ETS1/ETS2.
* RAPGEF5 activates RAP1A/RAP1B.
* BRAP inhibits KSR1/KSR2.
* PLCE1 activates Diacylglycerol and D-myo-Inositol 1,4,5-trisphosphate.
* Diacylglycerol activates PRKCA/PRKCB/PRKCG.
* RALBP1 activates ARF6.
* ARF6 activates RAC1.
* RIN1 activates ABL1/ABL2 and RAB5A/RAB5B/RAB5C.
* RASA1 group (RASA1, RASA2, RASA3, RASA4B, RASAL1, RASAL2, RASAL3, 100483821 [SYNGAP]) activates HRAS group.
* TGFA group (TGFA, FGF1, FGF2, FGF18, FGF16, FGF20, FGF13, FGF12, FGF5, FGF19, FGF6, FGF14, FGF23, FGF9, FGF17, FGF11, FGF10, FGF21, FGF7, FGF22, FGF8, NGF, BDNF, NTF3, NTF4, INS, IGF1, IGF2, PDGFA, PDGFB, PDGFD, PDGFC, CSF1, KITLG, VEGFA, VEGFB, PGF, VEGFD, VEGFC, HGF, ANGPT1, ANGPT2, ANGPT4, EFNA5, EFNA1, EFNA3, EFNA4, 100467733 [EGF], 100470803 [FGF], 100472669 [FLT3LG], 100465266 [EFNA]) activates FGFR1 group (FGFR1, FGFR2, FGFR3, FGFR4, NGFR, NTRK1, NTRK2, INSR, IGF1R, PDGFRA, PDGFRB, CSF1R, KIT, FLT3, FLT1, FLT4, KDR, MET, TEK, EPHA2).
* FGFR1 group activates SHC3 group (SHC3, SHC4, SHC2, SHC1).
* SHC3 group binds GRB2.
* GRB2 binds GAB1/GAB2 and PTPN11/100471152 [PTPN11].
* GRB2 activates SOS2/SOS1.
* SOS2/SOS1 activates HRAS group.
* 100478379 [TRAV]/105234922 [TRAV]/100477837 [TRBV] activates ZAP70.
* ZAP70 activates LAT.
* LAT activates PLCG1/PLCG2.
* PLCG1/PLCG2 activates Diacylglycerol.
* Diacylglycerol indirectly activates RASGRP1 group (RASGRP1, RASGRP2, RASGRP3, RASGRP4).
* RASGRP1 group activates HRAS group.
* HTR7 activates GNB1 group (GNB1, GNB2, GNB3, GNB4, GNB5, GNG2, GNG3, GNG4, GNG5, GNG7, GNG8, GNG10, GNG11, GNG14, GNG12, GNG13, GNGT1, GNGT2, 100467278 [GNG5], 105236905 [GNG10]).
* HTR7 indirectly activates 3',5'-Cyclic AMP and Calcium cation.
* 3',5'-Cyclic AMP activates PRKX/PRKACA/PRKACB.
* PRKX/PRKACA/PRKACB activates RASGRF1/RASGRF2 by phosphorylation.
* RASGRF1/RASGRF2 activates HRAS group.
* GNB1 group activates RASGRF1/RASGRF2.
* Calcium cation activates CALM2 group (CALM2, CALM3, CALML6, CALML4, CALM1, 100484519 [CALM], 100484770 [CALM], 117799706 [CALM]).
* CALM2 group activates RASGRF1/RASGRF2.
* GTP binds HRAS group.
* SHOC2 binds HRAS group and RAF1.
* SOS2/SOS1 activates HRAS/KRAS/NRAS and MRAS.
* MRAS activates RASSF5, PIK3CB group, AFDN and RAPGEF5.
* HRAS/KRAS/NRAS activates RASSF5, TIAM1, PIK3CB group, AFDN, RAF1, BRAP, 100472281 [RALGDS], PLCE1 and RIN1.
* RASGRP1 group activates HRAS/KRAS/NRAS.
* RASGRF1 activates HRAS/KRAS/NRAS, MRAS and RRAS.
* RRAS activates RASSF5, PIK3CB group, RAF1, 100472281 [RALGDS], PLCE1 and RALBP1.

Genes
* PIK3CB (100463775): phosphatidylinositol-4,5-bisphosphate 3-kinase, catalytic subunit beta [K00922; EC 2.7.1.153]
* PIK3CG (100470322): phosphatidylinositol-4 [K00922; EC 2.7.1.153]
* PIK3CA (100479294): phosphatidylinositol-4 [K00922; EC 2.7.1.153]
* PIK3CD (100479580): phosphatidylinositol-4 [K00922; EC 2.7.1.153]
* 100463545: group IID secretory phospholipase A2-like [K01047; EC 3.1.1.4]
* PLA2G2F (100463798): group IIF secretory phospholipase A2-like [K01047; EC 3.1.1.4]
* PLA2G2C (100464051): group IIC secretory phospholipase A2-like [K01047; EC 3.1.1.4]
* PLA2G10 (100471349): group 10 secretory phospholipase A2-like [K01047; EC 3.1.1.4]
* PLA2G1B (100473488): phospholipase A2-like [K01047; EC 3.1.1.4]
* PLA2G12A (100475358): group XIIA secretory phospholipase A2-like [K01047; EC 3.1.1.4]
* PLA2G2E (100478212): group IIE secretory phospholipase A2-like [K01047; EC 3.1.1.4]
* PLA2G3 (100479059): group 3 secretory phospholipase A2-like [K01047; EC 3.1.1.4]
* PLA2G12B (100480927): group XIIB secretory phospholipase A2-like protein-like [K01047; EC 3.1.1.4]
* PLA2G5 (100484745): calcium-dependent phospholipase A2-like [K01047; EC 3.1.1.4]
* PLA2G2D (117796269): group IID secretory phospholipase A2 [K01047; EC 3.1.1.4]
* PLD2 (100477588): phospholipase D2 [K01115; EC 3.1.4.4]
* PLD1 (100484111): protein kinase C substrate 80K-H [K01115; EC 3.1.4.4]
* PLCG1 (100480586): 1-phosphatidylinositol-4 [K01116; EC 3.1.4.11]
* BAD (100473937): bcl2 antagonist of cell death-like [K02158]
* CALM2 (100470909): calmodulin-like [K02183]
* CALM3 (100472122): calmodulin-like [K02183]
* CALML6 (100478600): calmodulin-like protein 6-like [K02183]
* CALML4 (100478732): LOW QUALITY PROTEIN: calmodulin-like protein 4 [K02183]
* CALM1 (100481177): calmodulin-like [K02183]
* 100484519: calmodulin-like [K02183]
* 100484770: calmodulin-like protein 3-like [K02183]
* 117799706: calmodulin-alpha-like [K02183]
* NFKB1 (100467906): nuclear factor NF-kappa-B p105 subunit [K02580]
* NGF (100469695): beta-nerve growth factor-like [K02582]
* NGFR (100478241): tumor necrosis factor receptor superfamily member 16-like [K02583]
* PIK3R3 (100467916): phosphatidylinositol 3-kinase regulatory subunit gamma-like [K02649]
* PIK3R2 (100475291): phosphatidylinositol 3-kinase regulatory subunit beta-like [K02649]
* PIK3R5 (100477067): phosphoinositide 3-kinase regulatory subunit 5-like [K02649]
* PIK3R1 (100483828): phosphatidylinositol 3-kinase regulatory subunit alpha-like [K02649]
* PRKCA (100477326): protein kinase C alpha type-like [K02677; EC 2.7.11.13]
* PRKCB (100478007): protein kinase C beta type-like [K02677, K19662; EC 2.7.11.13, 2.7.11.13]
* PRKCG (100484719): protein kinase C gamma type-like [K02677, K19663; EC 2.7.11.13, 2.7.11.13]
* ETS1 (100469300): protein C-ets-1 isoform X3 [K02678]
* HRAS (100473836): GTPase HRas-like [K02833]
* SOS2 (100474396): son of sevenless homolog 2 (Drosophila) [K03099]
* SOS1 (100482526): son of sevenless homolog 1 (Drosophila) [K03099]
* NTRK1 (100474165): neurotrophic tyrosine kinase, receptor, type 1 [K03176; EC 2.7.10.1]
* HTR7 (100464818): 5-hydroxytryptamine receptor 7-like [K04163]
* PRKX (100467490): serine/threonine-protein kinase PRKX-like [K04345; EC 2.7.11.11]
* PRKACA (100468252): cAMP-dependent protein kinase catalytic subunit alpha-like [K04345; EC 2.7.11.11]
* PRKACB (100469628): cAMP-dependent protein kinase catalytic subunit beta-like [K04345; EC 2.7.11.11]
* GNG14 (100477221): guanine nucleotide-binding protein G(I)/G(S)/G(O) subunit gamma-12-like [K04347]
* GNG12 (100477225): guanine nucleotide-binding protein G(I)/G(S)/G(O) subunit gamma-12 isoform X1 [K04347]
* RASGRF1 (100479998): Ras protein-specific guanine nucleotide-releasing factor 1 [K04349]
* RASGRP1 (100483012): RAS guanyl releasing protein 1 (calcium and DAG-regulated) [K04350]
* RASA1 (100465811): ras GTPase-activating protein 1-like [K04352]
* RAP1A (100471801): ras-related protein Rap-1A-like [K04353]
* BDNF (100467162): LOW QUALITY PROTEIN: brain-derived neurotrophic factor [K04355]
* NTF3 (100474326): neurotrophin-3-like [K04356]
* 100467733: epidermal growth factor [K04357]
* FGF1 (100463878): heparin-binding growth factor 1-like [K04358, K18496]
* FGF18 (100464088): fibroblast growth factor 18-like [K04358]
* FGF16 (100466947): fibroblast growth factor 16-like [K04358]
* FGF20 (100467527): fibroblast growth factor 20-like [K04358]
* FGF13 (100467919): fibroblast growth factor 13-like [K04358]
* FGF12 (100468527): fibroblast growth factor 12-like [K04358]
* FGF5 (100468641): fibroblast growth factor 5-like [K04358]
* FGF19 (100470300): fibroblast growth factor 19-like [K04358, K22603]
* 100470803: fibroblast growth factor 3-like [K04358]
* FGF6 (100471023): fibroblast growth factor 6-like [K04358]
* FGF14 (100471167): fibroblast growth factor 14-like [K04358]
* FGF23 (100472512): fibroblast growth factor 23-like [K04358, K22428]
* FGF9 (100473739): glia-activating factor-like [K04358]
* FGF17 (100474108): fibroblast growth factor 17-like [K04358]
* FGF11 (100475581): fibroblast growth factor 11-like [K04358]
* FGF10 (100475745): fibroblast growth factor 10-like [K04358]
* FGF21 (100478145): fibroblast growth factor 21-like [K04358, K22429]
* FGF7 (100479573): keratinocyte growth factor-like [K04358]
* FGF2 (100479986): putative heparin-binding growth factor 1-like [K04358, K18497]
* FGF22 (100481939): fibroblast growth factor 22-like [K04358]
* FGF8 (100482817): fibroblast growth factor 8-like [K04358]
* PDGFA (100473486): platelet-derived growth factor subunit A-like [K04359]
* PDGFB (100475543): platelet-derived growth factor subunit B-like [K04359, K17386]
* NTRK2 (100477127): neurotrophic tyrosine kinase, receptor, type 2 [K04360; EC 2.7.10.1]
* FGFR1 (100472630): fibroblast growth factor receptor 1 [K04362; EC 2.7.10.1]
* PDGFRA (100464991): platelet-derived growth factor receptor, alpha polypeptide [K04363; EC 2.7.10.1]
* GRB2 (100468916): growth factor receptor-bound protein 2-like [K04364]
* RAF1 (100482255): v-raf-1 murine leukemia viral oncogene homolog 1 [K04366; EC 2.7.11.1]
* MAP2K1 (100478039): mitogen-activated protein kinase kinase 1 [K04368; EC 2.7.12.2]
* MAP2K2 (100465700): dual specificity mitogen-activated protein kinase kinase 2-like [K04369; EC 2.7.12.2]
* MAPK1 (100470035): mitogen-activated protein kinase 1-like [K04371; EC 2.7.11.24]
* MAPK3 (100472388): mitogen-activated protein kinase 3-like [K04371; EC 2.7.11.24]
* ELK1 (100481494): ETS domain-containing protein Elk-1-like [K04375]
* FASLG (100468235): tumor necrosis factor ligand superfamily member 6-like [K04389]
* RAC1 (100465648): ras-related C3 botulinum toxin substrate 1 [K04392]
* CDC42 (100465076): cell division control protein 42 homolog [K04393]
* PAK1 (100472811): serine/threonine-protein kinase PAK 1-like [K04409; EC 2.7.11.1]
* PAK2 (100475388): serine/threonine-protein kinase PAK 2-like [K04410; EC 2.7.11.1]
* STK4 (100466725): serine/threonine-protein kinase 4-like [K04411]
* MAPK9 (100477600): mitogen-activated protein kinase 9 [K04440; EC 2.7.11.24]
* MAPK10 (100477951): mitogen-activated protein kinase 10 [K04440; EC 2.7.11.24]
* MAPK8 (100482196): mitogen-activated protein kinase 8 [K04440; EC 2.7.11.24]
* AKT1 (100465793): RAC-alpha serine/threonine-protein kinase-like [K04456; EC 2.7.11.1]
* AKT2 (100468763): v-akt murine thymoma viral oncogene homolog 2 [K04456; EC 2.7.11.1]
* AKT3 (100480414): v-akt murine thymoma viral oncogene homolog 3 (protein kinase B, gamma) [K04456; EC 2.7.11.1]
* CHUK (100464675): conserved helix-loop-helix ubiquitous kinase [K04467; EC 2.7.11.10]
* RHOA (100476723): transforming protein RhoA-like [K04513]
* INS (100483432): insulin-like [K04526]
* INSR (100473956): insulin receptor [K04527; EC 2.7.10.1]
* GNB1 (100474825): guanine nucleotide-binding protein G(I)/G(S)/G(T) subunit beta-1-like [K04536]
* GNB2 (100484553): guanine nucleotide-binding protein G(I)/G(S)/G(T) subunit beta-2-like [K04537]
* GNB4 (100480040): guanine nucleotide binding protein (G protein), beta polypeptide 4 [K04538]
* GNB5 (100467255): guanine nucleotide binding protein (G protein), beta 5 [K04539]
* GNG3 (100483209): guanine nucleotide-binding protein G(I)/G(S)/G(O) subunit gamma-3-like [K04540]
* GNG4 (100468197): guanine nucleotide-binding protein G(I)/G(S)/G(O) subunit gamma-4-like [K04541]
* 100467278: guanine nucleotide-binding protein G(I)/G(S)/G(O) subunit gamma-5-like [K04542]
* GNG5 (100476938): guanine nucleotide-binding protein G(I)/G(S)/G(O) subunit gamma-5-like [K04542]
* GNG7 (100483125): guanine nucleotide-binding protein G(I)/G(S)/G(O) subunit gamma-7-like [K04543]
* GNG8 (100471622): guanine nucleotide-binding protein G(I)/G(S)/G(O) subunit gamma-8-like [K04544]
* GNG10 (105236417): guanine nucleotide-binding protein G(I)/G(S)/G(O) subunit gamma-10 [K04545]
* 105236905: guanine nucleotide-binding protein G(I)/G(S)/G(O) subunit gamma-10 [K04545]
* GNG11 (100475394): guanine nucleotide-binding protein G(I)/G(S)/G(O) subunit gamma-11-like [K04546]
* GNG13 (100476214): guanine nucleotide-binding protein G(I)/G(S)/G(O) subunit gamma-13-like [K04547]
* GNGT1 (100475635): guanine nucleotide-binding protein G(T) subunit gamma-T1-like [K04548]
* GNGT2 (100476550): guanine nucleotide-binding protein G(I)/G(S)/G(O) subunit gamma-T2-like [K04549]
* BCL2L1 (100469922): bcl-2-like protein 1-like [K04570]
* RELA (100480158): transcription factor p65-like [K04735]
* IGF1R (100471374): insulin-like growth factor 1 receptor [K05087; EC 2.7.10.1]
* PDGFRB (100472005): beta-type platelet-derived growth factor receptor-like [K05089; EC 2.7.10.1]
* CSF1R (100472252): macrophage colony-stimulating factor 1 receptor-like [K05090; EC 2.7.10.1]
* KIT (100465243): mast/stem cell growth factor receptor-like [K05091; EC 2.7.10.1]
* FLT3 (100483963): fms-related tyrosine kinase 3 [K05092; EC 2.7.10.1]
* FGFR2 (100468267): fibroblast growth factor receptor 2 [K05093; EC 2.7.10.1]
* FGFR3 (100481826): fibroblast growth factor receptor 3-like [K05094; EC 2.7.10.1]
* FGFR4 (100477678): fibroblast growth factor receptor 4 [K05095; EC 2.7.10.1]
* FLT1 (100483462): fms-related tyrosine kinase 1 (vascular endothelial growth factor/vascular permeability factor receptor) [K05096; EC 2.7.10.1]
* FLT4 (100478767): vascular endothelial growth factor receptor 3-like [K05097; EC 2.7.10.1]
* KDR (100484938): kinase insert domain receptor (a type III receptor tyrosine kinase) [K05098; EC 2.7.10.1]
* MET (100480742): hepatocyte growth factor receptor-like [K05099; EC 2.7.10.1]
* EPHA2 (100481757): ephrin type-A receptor 2 isoform X1 [K05103; EC 2.7.10.1]
* TEK (100474998): angiopoietin-1 receptor-like [K05121; EC 2.7.10.1]
* GRIN1 (100465687): glutamate receptor, ionotropic, N-methyl D-aspartate 1 [K05208]
* GRIN2A (100469843): glutamate [NMDA] receptor subunit epsilon-1-like [K05209]
* GRIN2B (100466153): glutamate [NMDA] receptor subunit epsilon-2-like [K05210]
* TBK1 (100484104): TANK-binding kinase 1 [K05410; EC 2.7.11.10]
* VEGFA (100482983): vascular endothelial growth factor A-like [K05448]
* VEGFD (100482213): c-fos induced growth factor (vascular endothelial growth factor D) [K05449]
* VEGFC (100483046): vascular endothelial growth factor C-like [K05449]
* PDGFD (100479872): platelet-derived growth factor D-like [K05450]
* PDGFC (100481171): platelet derived growth factor C [K05450]
* CSF1 (100467411): macrophage colony-stimulating factor 1-like [K05453]
* 100472669: SL cytokine-like [K05454]
* IGF1 (100473254): insulin-like growth factor 1 (somatomedin C) [K05459]
* HGF (100463560): hepatocyte growth factor-like [K05460]
* KITLG (100469856): kit ligand-like [K05461]
* 100465266: ephrin-A2-like [K05462]
* EFNA5 (100465489): ephrin-A5-like [K05462]
* EFNA1 (100468004): ephrin-A1-like [K05462]
* EFNA3 (100468257): uncharacterized LOC100468257 [K05462]
* EFNA4 (105238992): ephrin-A4 [K05462]
* ANGPT1 (100464955): angiopoietin-1-like [K05465]
* ANGPT2 (100467094): angiopoietin-2-like [K05466]
* ANGPT4 (100474067): angiopoietin-4-like [K05467]
* AFDN (100483095): myeloid/lymphoid or mixed-lineage leukemia (trithorax homolog, Drosophila); translocated to, 4 [K05702]
* TIAM1 (105242089): T-lymphoma invasion and metastasis-inducing protein 1 isoform X1 [K05731]
* PAK3 (100481001): p21 protein (Cdc42/Rac)-activated kinase 3 [K05733; EC 2.7.11.1]
* PAK4 (100470043): serine/threonine-protein kinase PAK 4-like [K05734; EC 2.7.11.1]
* PAK6 (100464295): serine/threonine-protein kinase PAK 6-like [K05735; EC 2.7.11.1]
* PAK5 (100481254): p21 protein (Cdc42/Rac)-activated kinase 7 [K05736; EC 2.7.11.1]
* PLCG2 (100481994): phospholipase C, gamma 2 (phosphatidylinositol-specific) [K05859; EC 3.1.4.11]
* PLCE1 (100479318): phospholipase C, epsilon 1 [K05860; EC 3.1.4.11]
* SHC3 (100468080): SHC (Src homology 2 domain containing) transforming protein 3 [K06279, K17448]
* SHC4 (100475137): SHC (Src homology 2 domain containing) family, member 4 [K06279, K17449]
* SHC2 (100480694): SHC (Src homology 2 domain containing) transforming protein 2 [K06279, K17447]
* SHC1 (100480856): SHC (Src homology 2 domain containing) transforming protein 1 [K06279]
* ABL1 (100466468): c-abl oncogene 1, non-receptor tyrosine kinase [K06619; EC 2.7.10.2]
* IKBKB (100471679): inhibitor of kappa light polypeptide gene enhancer in B-cells, kinase beta [K07209; EC 2.7.11.10]
* IKBKG (100470223): inhibitor of kappa light polypeptide gene enhancer in B-cells, kinase gamma [K07210]
* PTPN11 (100468867): protein tyrosine phosphatase, non-receptor type 11 [K07293; EC 3.1.3.48]
* 100471152: LOW QUALITY PROTEIN: tyrosine-protein phosphatase non-receptor type 11-like [K07293; EC 3.1.3.48]
* ZAP70 (100473238): tyrosine-protein kinase ZAP-70-like [K07360; EC 2.7.10.2]
* LAT (100474155): linker for activation of T-cells family member 1-like [K07362]
* GNB3 (100475485): guanine nucleotide-binding protein G(I)/G(S)/G(T) subunit beta-3-like [K07825]
* GNG2 (100482029): guanine nucleotide-binding protein G(I)/G(S)/G(O) subunit gamma-2-like [K07826]
* KRAS (100483919): GTPase KRas-like [K07827]
* NRAS (100464196): GTPase NRas-like [K07828]
* RRAS (100467568): ras-related protein R-Ras-like [K07829]
* 100482522: ras-related protein R-Ras2-like [K07830]
* RRAS2 (105235280): ras-related protein R-Ras2 isoform X1 [K07830]
* MRAS (100470119): ras-related protein M-Ras-like [K07831]
* RALA (100484672): ras-related protein Ral-A [K07834]
* RALB (100481993): ras-related protein Ral-B [K07835]
* RAP1B (100480240): ras-related protein Rap-1b-like [K07836]
* RAC2 (100469737): ras-related C3 botulinum toxin substrate 2-like [K07860]
* RAC3 (100468971): ras-related C3 botulinum toxin substrate 3-like [K07861]
* RAB5A (100481281): ras-related protein Rab-5A-like [K07887]
* RAB5B (100468736): RAB5B, member RAS oncogene family [K07888]
* RAB5C (100469007): ras-related protein Rab-5C-like [K07889]
* ARF6 (100473890): uncharacterized LOC100473890 [K07941]
* RASSF5 (100465364): ras association domain-containing protein 5 [K08015]
* RAPGEF5 (100472289): Rap guanine nucleotide exchange factor 5 [K08019]
* NF1 (100482656): neurofibromin 1 [K08052]
* RASA2 (105240212): ras GTPase-activating protein 2 isoform X1 [K08053]
* GAB2 (100469823): GRB2-associated binding protein 2 [K08091]
* 100472281: LOW QUALITY PROTEIN: ral guanine nucleotide dissociation stimulator [K08732]
* RALBP1 (100478485): ralA-binding protein 1 [K08773]
* TGFA (100467724): uncharacterized LOC100467724 [K08774]
* ABL2 (100463896): v-abl Abelson murine leukemia viral oncogene homolog 2 [K08887; EC 2.7.10.2]
* REL (100465027): proto-oncogene c-Rel isoform X2 [K09254]
* GAB1 (100472197): GRB2-associated-binding protein 1-like [K09593]
* RASSF1 (100480849): ras association domain-containing protein 1-like [K09850]
* BRAP (100483476): BRCA1-associated protein isoform X3 [K10632; EC 2.3.2.27]
* 100478379: uncharacterized LOC100478379 [K10784]
* 105234922: M1-specific T cell receptor alpha chain isoform X1 [K10784]
* 100477837: t-cell receptor beta chain T17T-22-like [K10785]
* RASGRF2 (100473097): Ras protein-specific guanine nucleotide-releasing factor 2 [K12326]
* FOXO4 (100471060): forkhead box protein O4 [K12358]
* RASGRP2 (105236463): RAS guanyl-releasing protein 2 isoform X1 [K12361]
* RASGRP3 (100484622): RAS guanyl releasing protein 3 (calcium and DAG-regulated) [K12362]
* RASGRP4 (100471293): RAS guanyl-releasing protein 4-like [K12363]
* RASA3 (100478760): Ras GTPase-activating protein 3 [K12380]
* NTF4 (100475465): neurotrophin-4-like [K12457]
* PLA1A (100483166): phospholipase A1 member A [K13618; EC 3.1.1.111]
* IGF2 (100483184): insulin-like growth factor II isoform X1 [K13769]
* KSR1 (100482150): kinase suppressor of Ras 1 isoform X1 [K14958]
* PLA2G4F (100469987): phospholipase A2, group IVF [K16342; EC 3.1.1.4]
* PLA2G4D (100470240): phospholipase A2, group IVD (cytosolic) [K16342; EC 3.1.1.4]
* PLA2G4E (100470490): phospholipase A2, group IVE [K16342; EC 3.1.1.4]
* 100470998: cytosolic phospholipase A2 beta isoform X2 [K16342; EC 3.1.1.4]
* PLA2G4A (100482619): cytosolic phospholipase A2-like [K16342; EC 3.1.1.4]
* PLA2G6 (100472577): 85 kDa calcium-independent phospholipase A2-like [K16343; EC 3.1.1.4]
* 100467983: phospholipase A and acyltransferase 3 [K16817; EC 3.1.1.32, 3.1.1.4]
* PLAAT3 (100476627): group XVI phospholipase A2-like [K16817; EC 3.1.1.32, 3.1.1.4]
* VEGFB (100465735): vascular endothelial growth factor B-like [K16858]
* PGF (100480980): placenta growth factor-like [K16859]
* RASA4B (100481950): Ras GTPase-activating protein 4 [K17630]
* 100483821: Ras/Rap GTPase-activating protein SynGAP [K17631]
* RASAL1 (100464932): RAS protein activator-like 1 [K17632]
* RASAL2 (100484083): RAS protein activator-like 2 [K17633]
* RASAL3 (100484808): RAS protein activator-like 3 [K17634]
* 100465468: ral guanine nucleotide dissociation stimulator-like 1 [K17635]
* RGL1 (100475818): ral guanine nucleotide dissociation stimulator-like 1 [K17635]
* RGL2 (100473510): ral guanine nucleotide dissociation stimulator-like 2 [K17636]
* EXOC2 (100465762): exocyst complex component 2 isoform X1 [K17637]
* RIN1 (100482238): Ras and Rab interactor 1 [K17638]
* KSR2 (100472213): kinase suppressor of Ras 2 isoform X1 [K18529; EC 2.7.11.1]
* SHOC2 (100468975): leucine-rich repeat protein SHOC2 [K19613]
* ETS2 (100477357): protein C-ets-2 isoform X1 [K21932]
* RALGAPA1 (100467498): Ral GTPase-activating protein subunit alpha [K25768]
* RALGAPA2 (100472676): Ral GTPase-activating protein subunit alpha [K25768]
* RALGAPB (100472582): Ral GTPase-activating protein subunit beta [K25769]

The pathway described above: Ras signaling pathway - Ailuropoda melanoleuca (giant panda)
KEGG pathway aml04014
Class: Environmental Information Processing > Signal transduction

The Ras proteins are GTPases that function as molecular switches for signaling pathways regulating cell proliferation, survival, growth, migration, differentiation or cytoskeletal dynamism. Ras proteins transduce signals from extracellular growth factors by cycling between inactive GDP-bound and active GTP-bound states. The exchange of GTP for GDP on RAS is regulated by guanine nucleotide exchange factors (GEFs) and GTPase-activating proteins (GAPs). Activated RAS (RAS-GTP) regulates multiple cellular functions through effectors including Raf, phosphatidylinositol 3-kinase (PI3K) and Ral guanine nucleotide-dissociation stimulator (RALGDS).
